Organism: Tieghemostelium lacteum. Proteins placed by automatic annotation (unreviewed entries).

Sub-pathway: phosphatidylglycerol from CDP-diacylglycerol
Step 1 of 2: CDP-diacylglycerol--glycerol-3-phosphate 1-phosphatidyltransferase (EC 2.7.8.5). Genes: DLAC_04632 (A0A151ZK64)
  a CDP-1,2-diacyl-sn-glycerol + sn-glycerol 3-phosphate = a 1,2-diacyl-sn-glycero-3-phospho-(1'-sn-glycero-3'-phosphate) + CMP + H(+) [RHEA:12593]

Pathway: phosphatidylglycerol biosynthesis (phospholipid metabolism) in Tieghemostelium lacteum.
